Hydrogen sulfide biosynthesis in Photobacterium carnosum

Class: Sulfur metabolism. Proteins placed by automatic annotation (unreviewed entries).

Sub-pathway: sulfite from sulfate
Step 1 of 3: sulfate adenylyltransferase (EC 2.7.7.4). Genes: cysN (CIK00_18250, A0A2N4UN04), cysD (CIK00_18255, A0A2N4UN25)
  sulfate + ATP + H(+) = adenosine 5'-phosphosulfate + diphosphate [RHEA:18133]
Step 2 of 3: adenylyl-sulfate kinase (EC 2.7.1.25). Genes: cysC (CIK00_18240, A0A2N4UN09)
  adenosine 5'-phosphosulfate + ATP = 3'-phosphoadenylyl sulfate + ADP + H(+) [RHEA:24152]
Step 3 of 3: phosphoadenylyl-sulfate reductase (thioredoxin) (EC 1.8.4.8). Genes: cysH (CIK00_18300, A0A2N4UN15)
  [thioredoxin]-disulfide + sulfite + adenosine 3',5'-bisphosphate + 2 H(+) = [thioredoxin]-dithiol + 3'-phosphoadenylyl sulfate [RHEA:11724]

Sub-pathway: hydrogen sulfide from sulfite (NADPH route)
Step 1 of 1: assimilatory sulfite reductase (NADPH) (EC 1.8.1.2). Genes: cysI (CIK00_18305, A0A2N4UN34), cysJ (CIK00_18310, A0A2N4UN42)
  hydrogen sulfide + 3 NADP(+) + 3 H2O = sulfite + 3 NADPH + 4 H(+) [RHEA:13801]
